Teichoic acid biosynthesis in Enterococcus saigonensis

Class: Cell wall biogenesis. Proteins placed by automatic annotation (unreviewed entries).

Member: N-acetylglucosaminyldiphosphoundecaprenol N-acetyl-beta-D-mannosaminyltransferase (EC 2.4.1.187). Genes: EsVE80_09550 (A0A679IHG2)
  UDP-N-acetyl-alpha-D-mannosamine + N-acetyl-alpha-D-glucosaminyl-di-trans,octa-cis-undecaprenyl diphosphate = N-acetyl-beta-D-mannosaminyl-(1->4)-N-acetyl-alpha-D-glucosaminyl di-trans,octa-cis-undecaprenyl diphosphate + UDP + H(+) [RHEA:16053]
